XMP biosynthesis via salvage pathway in Aureimonas ureilytica

Class: Purine metabolism. Proteins placed by automatic annotation (unreviewed entries).

Sub-pathway: XMP from xanthine
Step 1 of 1: xanthine phosphoribosyltransferase (EC 2.4.2.22); hypoxanthine phosphoribosyltransferase (EC 2.4.2.8). Genes: gpt (NS365_14650, A0A175RLW5)
  XMP + diphosphate = xanthine + 5-phospho-alpha-D-ribose 1-diphosphate [RHEA:10800]
  GMP + diphosphate = guanine + 5-phospho-alpha-D-ribose 1-diphosphate [RHEA:25424]
  IMP + diphosphate = hypoxanthine + 5-phospho-alpha-D-ribose 1-diphosphate [RHEA:17973]
